Phospholipid metabolism in Gordonia sihwensis NBRC 108236

Class: Lipid metabolism. Proteins placed by automatic annotation (unreviewed entries).

Other members. Genes: GSI01S_05_01230 (L7LI72), pgsA (GSI01S_13_00410, L7LLD1)
